Organism: Erigeron canadensis
Source: MapMan bin assignment (PLAZA 5.0)

Large subunit zeta (1):
ECA240G1610

Large subunit beta (1):
ECA246G1490

Medium subunit mu (1):
ECA233G1162

MapMan bin: Vesicle trafficking > post-Golgi trafficking > clathrin coated vesicle (CCV) machinery > AP-5 cargo adaptor complex
Identifier: 22.3.1.6
Parent bin: Vesicle trafficking > post-Golgi trafficking > clathrin coated vesicle (CCV) machinery
Child terms with annotated genes: Vesicle trafficking > post-Golgi trafficking > clathrin coated vesicle (CCV) machinery > AP-5 cargo adaptor complex > large subunit zeta (AP5Z) (1); Vesicle trafficking > post-Golgi trafficking > clathrin coated vesicle (CCV) machinery > AP-5 cargo adaptor complex > large subunit beta (AP5B) (1); Vesicle trafficking > post-Golgi trafficking > clathrin coated vesicle (CCV) machinery > AP-5 cargo adaptor complex > medium subunit mu (AP5M) (1)
